Urea cycle in Salipiger bermudensis HTCC2601

Class: Nitrogen metabolism. Proteins placed by automatic annotation (unreviewed entries).

Sub-pathway: L-ornithine and urea from L-arginine
Step 1 of 1: arginase (EC 3.5.3.1). Genes: R2601_02313 (Q0FX33)
  L-arginine + H2O = urea + L-ornithine [RHEA:20569]
